A KEGG organism pathway
Organism: Croceibacterium atlanticum (Prokaryotes > Bacteria > Alphaproteobacteria > Croceibacterium)
Genes are placed on KEGG's reference pathway by orthology. The organism may not use every step.

Reactions:
- Carbamoyl phosphate => Carbamate. ATP + Carbamate <=> ADP + Carbamoyl phosphate (R01395, EC 2.7.2.2). Catalysed by carbamate kinase: arcC2 (WYH_02555).
- Ammonia => L-Glutamine. ATP + L-Glutamate + Ammonia <=> ADP + Orthophosphate + L-Glutamine (R00253, EC 6.3.1.2). Catalysed by glutamine synthetase: glnA (WYH_01373).
- L-Glutamate <=> Ammonia. L-Glutamate + NAD+ + H2O <=> 2-Oxoglutarate + Ammonia + NADH + H+ (R00243, EC 1.4.1.2). Catalysed by glutamate dehydrogenase: gdhB (WYH_02137).
- L-Glutamate <=> Ammonia. L-Glutamate + NADP+ + H2O <=> 2-Oxoglutarate + Ammonia + NADPH + H+ (R00248, EC 1.4.1.13, 1.4.1.4). Catalysed by glutamate dehydrogenase (NADP+): gdhA (WYH_03313); glutamate synthase (NADPH) large chain: gltB_1 (WYH_02106); glutamate synthase (NADPH) small chain: gltB_2 (WYH_02107).
- L-Glutamine => L-Glutamate. 2 L-Glutamate + NADP+ <=> L-Glutamine + 2-Oxoglutarate + NADPH + H+ (R00114, EC 1.4.1.13). Catalysed by glutamate synthase (NADPH) large chain: gltB_1; glutamate synthase (NADPH) small chain: gltB_2.
- CO2 => HCO3-. HCO3- + H+ <=> CO2 + H2O (R10092, EC 4.2.1.1). Catalysed by carbonic anhydrase: cynT_2 (WYH_03104), cynT_1 (WYH_00562).

Name of this pathway: Nitrogen metabolism - Croceibacterium atlanticum
KEGG pathway aay00910
Class: Metabolism > Energy metabolism

The biological process of the nitrogen cycle is a complex interplay among different microorganisms catalyzing different reactions, where nitrogen is found in various oxidation states ranging from +5 in nitrate to -3 in ammonia. The core nitrogen cycle involves four reduction pathways and two oxidation pathways. Nitrogen fixation is the process of reducing atmospheric molecular nitrogen to ammonia, a biologically useful reduced form incorporated into amino acids and other vital compounds. The ability of fixing atmospheric nitrogen by the nitrogenase enzyme complex is present in restricted prokaryotes (diazotrophs). The other reduction pathways are assimilatory nitrate reduction and dissimilatory nitrate reduction both for conversion to ammonia, and denitrification. Denitrification is a respiration in which nitrate or nitrite is reduced as a terminal electron acceptor under low oxygen or anoxic conditions, producing gaseous nitrogen compounds (N2, NO and N2O) to the atmosphere. The two oxidation pathways are nitrification and anaerobic ammonium oxidation (anammox). Nitrification is the oxidation of ammonia (NH3) with oxygen into nitrite followed by the oxidation of nitrite into nitrate. The first step is performed by ammonia-oxidizing microorganisms (e.g., Nitrosomonas and Nitrosococcus) and the second step by nitrite-oxidizing microorganisms (e.g., Nitrobacter). Anammox is a biochemical process of oxidizing ammonium (NH4+) into dinitrogen gas (N2) using nitrite as an electron acceptor. It occurs in the anammoxosome, a membrane bound compartment inside the cytoplasm, of anammox bacteria (e.g., Planctomycetes).
